L-cysteine biosynthesis in Fluviicoccus keumensis

Class: Amino-acid biosynthesis. Proteins placed by automatic annotation (unreviewed entries).

Sub-pathway: L-cysteine from L-serine
Step 1 of 2: serine O-acetyltransferase (EC 2.3.1.30). Genes: EV700_0520 (A0A4Q7ZAE7)
  L-serine + acetyl-CoA = O-acetyl-L-serine + CoA [RHEA:24560]
Step 2 of 2: cysteine synthase (EC 2.5.1.47). Genes: EV700_3178 (A0A4Q7YKD9), EV700_2086 (A0A4Q7Z4N4)
  O-acetyl-L-serine + hydrogen sulfide = L-cysteine + acetate [RHEA:14829]
